1-deoxy-D-xylulose 5-phosphate biosynthesis in Tropicimonas isoalkanivorans

Class: Metabolic intermediate biosynthesis. Proteins placed by automatic annotation (unreviewed entries).

Sub-pathway: 1-deoxy-D-xylulose 5-phosphate from D-glyceraldehyde 3-phosphate and pyruvate
Step 1 of 1: 1-deoxy-D-xylulose-5-phosphate synthase (EC 2.2.1.7). Genes: dxs (SAMN04488094_10934, A0A1I1LX61)
  D-glyceraldehyde 3-phosphate + pyruvate + H(+) = 1-deoxy-D-xylulose 5-phosphate + CO2 [RHEA:12605]
